Organism: Thioploca ingrica. Proteins placed by automatic annotation (unreviewed entries).

Sub-pathway: iminoaspartate from L-aspartate (oxidase route)
Step 1 of 1: L-aspartate oxidase (EC 1.4.3.16). Genes: THII_2489 (A0A090BVF9)
  L-aspartate + O2 = iminosuccinate + H2O2 [RHEA:25876]

Sub-pathway: nicotinate D-ribonucleotide from nicotinate
Step 1 of 1: nicotinate phosphoribosyltransferase (EC 6.3.4.21). Genes: THII_2338 (A0A090AMT7)
  5-phospho-alpha-D-ribose 1-diphosphate + nicotinate + ATP + H2O = nicotinate beta-D-ribonucleotide + ADP + phosphate + diphosphate [RHEA:36163]

Sub-pathway: quinolinate from iminoaspartate
Step 1 of 1: quinolinate synthase (EC 2.5.1.72). Genes: nadA (THII_0961, A0A090AC39)
  iminosuccinate + dihydroxyacetone phosphate = quinolinate + phosphate + 2 H2O + H(+) [RHEA:25888]

Sub-pathway: nicotinate D-ribonucleotide from quinolinate
Step 1 of 1: nicotinate-nucleotide diphosphorylase (carboxylating) (EC 2.4.2.19). Genes: THII_2352 (A0A090AHB7)
  nicotinate beta-D-ribonucleotide + CO2 + diphosphate = quinolinate + 5-phospho-alpha-D-ribose 1-diphosphate + 2 H(+) [RHEA:12733]

Sub-pathway: deamido-NAD(+) from nicotinate D-ribonucleotide
Step 1 of 1: nicotinate-nucleotide adenylyltransferase (EC 2.7.7.18). Genes: nadD (THII_3906, A0A090AIH0)
  nicotinate beta-D-ribonucleotide + ATP + H(+) = deamido-NAD(+) + diphosphate [RHEA:22860]

Sub-pathway: NAD(+) from deamido-NAD(+) (L-Gln route)
Step 1 of 1: NAD(+) synthase (glutamine-hydrolyzing) (EC 6.3.5.1). Genes: nadE (THII_3080, A0A090AMY1)
  deamido-NAD(+) + L-glutamine + ATP + H2O = L-glutamate + AMP + diphosphate + NAD(+) + H(+) [RHEA:24384]

Pathway: NAD(+) biosynthesis (cofactor biosynthesis) in Thioploca ingrica.
